Tricarboxylic acid cycle in Actinocatenispora thailandica

Class: Carbohydrate metabolism. Proteins placed by automatic annotation (unreviewed entries).

Sub-pathway: (S)-malate from fumarate
Step 1 of 1: fumarate hydratase (EC 4.2.1.2). Genes: fumC (Athai_00850, A0A7R7DJI6)
  (S)-malate = fumarate + H2O [RHEA:12460]

Sub-pathway: isocitrate from oxaloacetate
Step 1 of 2: citrate synthase (unknown stereospecificity) (EC 2.3.3.16); citrate (Si)-synthase (EC 2.3.3.1). Genes: gltA2 (Athai_26180, A0A7R7DNS0)
  oxaloacetate + acetyl-CoA + H2O = citrate + CoA + H(+) [RHEA:16845]
Step 2 of 2: aconitate hydratase (EC 4.2.1.3). Genes: Athai_33740 (A0A7R7HXL7)
  citrate = D-threo-isocitrate [RHEA:10336]

Sub-pathway: succinyl-CoA from 2-oxoglutarate (dehydrogenase route)
Step 1 of 1: dihydrolipoyllysine-residue succinyltransferase (EC 2.3.1.61); oxoglutarate dehydrogenase (succinyl-transferring) (EC 1.2.4.2). Genes: kgd (Athai_06940, A0A7R7DKE0)
  N(6)-[(R)-dihydrolipoyl]-L-lysyl-[protein] + succinyl-CoA = N(6)-[(R)-S(8)-succinyldihydrolipoyl]-L-lysyl-[protein] + CoA [RHEA:15213]
  N(6)-[(R)-lipoyl]-L-lysyl-[protein] + 2-oxoglutarate + H(+) = N(6)-[(R)-S(8)-succinyldihydrolipoyl]-L-lysyl-[protein] + CO2 [RHEA:12188]

Sub-pathway: succinate from succinyl-CoA (ligase route)
Step 1 of 1: succinate--CoA ligase (ADP-forming) (EC 6.2.1.5); succinate--CoA ligase (GDP-forming) (EC 6.2.1.4). Genes: sucD (Athai_52400, A0A7R7DTV6), sucC1 (Athai_52410, A0A7R7DTW0)
  succinate + ATP + CoA = succinyl-CoA + ADP + phosphate [RHEA:17661]
  GTP + succinate + CoA = succinyl-CoA + GDP + phosphate [RHEA:22120]

Not placed at a step:
Other members. Genes: Athai_03600 (A0A7R7HUF4), Athai_05520 (A0A7R7HVM4)
